Organism: Spirodela polyrhiza
Source: MapMan bin assignment (MapMan store resource 545)

Component (1):
spipo16g0041900

Component (1):
spipo20g0037800

MapMan bin: DNA damage response > homologous recombination repair (HR) > Smc5-Smc6 complex > NSE5-NSE6 subcomplex
Identifier: 14.3.4.3
Parent bin: DNA damage response > homologous recombination repair (HR) > Smc5-Smc6 complex
Child terms with annotated genes: DNA damage response > homologous recombination repair (HR) > Smc5-Smc6 complex > NSE5-NSE6 subcomplex > component NSE5 (1); DNA damage response > homologous recombination repair (HR) > Smc5-Smc6 complex > NSE5-NSE6 subcomplex > component NSE6/SNI1 (1)
